Organism: Alloacidobacterium dinghuense 4Y35, genome GCF_014274465.1 (Acidobacteriota); 2 of 3 orthologous groups of one pathway present.

- LipA, Lipoate synthase (COG0320; EC 2.8.1.8): H7849_RS19540 (WP_186741757.1, 304 aa)
  [[Fe-S] cluster scaffold protein carrying a second [4Fe-4S](2+) cluster] + N(6)-octanoyl-L-lysyl-[protein] + 2 oxidized [2Fe-2S]-[ferredoxin] + 2 S-adenosyl-L-methionine + 4 H(+) = [[Fe-S] cluster scaffold protein] + N(6)-[(R)-dihydrolipoyl]-L-lysyl-[protein] + 4 Fe(3+) + 2 hydrogen sulfide + 2 5'-deoxyadenosine + 2 L-methionine + 2 reduced [2Fe-2S]-[ferredoxin]
- LipB, Lipoate-protein ligase B (COG0321; EC 2.3.1.181): H7849_RS21465 (WP_186742388.1, 261 aa)
  octanoyl-[ACP] + L-lysyl-[protein] = N(6)-octanoyl-L-lysyl-[protein] + holo-[ACP] + H(+)
Not found in this genome: LplA (COG0095)

Pathway or system: Lipoate biosynthesis.
